Methane metabolism - Nostoc carneum
KEGG pathway ncw00680
Organism: Nostoc carneum (Prokaryotes > Bacteria > Cyanobacteriota > Nostoc)
Projected from a reference pathway through KEGG orthologs, so not all of it need apply to this organism.
Only part of this genome's gene assignments is listed here.
Class: Metabolism > Energy metabolism

Methane is metabolized principally by methanotrophs and methanogens in the global carbon cycle. Methanotrophs consume methane as the only source of carbon, while methanogens produce methane as a metabolic byproduct. Methylotrophs, which are microorganisms that can obtain energy for growth by oxidizing one-carbon compounds, such as methanol and methane, are situated between methanotrophs and methanogens. Methanogens can obtain energy for growth by converting a limited number of substrates to methane under anaerobic conditions. Three types of methanogenic pathways are known: CO2 to methane, methanol to methane, and acetate to methane. Methanogens use 2-mercaptoethanesulfonate (CoM; coenzyme M) as the terminal methyl carrier in methanogenesis and have four enzymes for CoM biosynthesis. Coenzyme B-Coenzyme M heterodisulfide reductase (Hdr), requiring for the final reaction steps of methanogenic pathway, is divided into two types: cytoplasmic HdrABC in most methanogens and membrane-bound HdrED in Methanosarcina species. In methanotrophs and methyltrophs methane is oxidized to form formaldehyde, which is at the diverging point for further oxidation to CO2 for energy source and assimilation for biosynthesis. There are three pathways that convert formaldehyde to C2 or C3 compounds: serine pathway, ribulose monophosphate pathway, and xylulose monophosphate pathway. The first two pathways are found in prokaryotes and the third is found in yeast. As a special case of methylotrophs, various amines can be used as carbon sources in trimethylamine metabolism.

## Reactions
Glycine => L-Serine. 5,10-Methylenetetrahydrofolate + Glycine + H2O <=> Tetrahydrofolate + L-Serine (R00945, EC 2.1.2.1). Catalysed by glycine hydroxymethyltransferase: NIES2107_38600.
Oxaloacetate => (S)-Malate. (S)-Malate + NAD+ <=> Oxaloacetate + NADH + H+ (R00342, EC 1.1.1.37). Catalysed by malate dehydrogenase: NIES2107_58920.
Acetate <=> Acetyl-CoA. ATP + Acetate + CoA <=> AMP + Diphosphate + Acetyl-CoA (R00235, EC 6.2.1.1). Catalysed by acetyl-CoA synthetase: NIES2107_57700.
(2R)-3-Sulfolactate => 3-Sulfopyruvate. (2R)-3-Sulfolactate + NAD+ <=> 3-Sulfopyruvate + NADH + H+ (R07136, EC 1.1.1.37). Catalysed by malate dehydrogenase: NIES2107_58920.
Glycerone phosphate <=> D-Fructose 1,6-bisphosphate. D-Fructose 1,6-bisphosphate <=> Glycerone phosphate + D-Glyceraldehyde 3-phosphate (R01068, EC 4.1.2.13). Catalysed by fructose-bisphosphate aldolase, class II: NIES2107_07380.
L-Serine => 5,10-Methylenetetrahydromethanopterin. L-Serine + 5,6,7,8-Tetrahydromethanopterin <=> 5,10-Methylenetetrahydromethanopterin + Glycine + H2O (R09099, EC 2.1.2.1). Catalysed by glycine hydroxymethyltransferase: NIES2107_38600.
